Organism: Streptomyces morookaense. Proteins placed by automatic annotation (unreviewed entries).

Sub-pathway: (S)-tetrahydrodipicolinate from L-aspartate
Step 1 of 4: aspartate kinase (EC 2.7.2.4). Genes: HG542_09070 (A0A7Y7B2Q7), HG542_09025 (A0A7Y7E6X3), HG542_25265 (A0A7Y7E9C8)
  L-aspartate + ATP = 4-phospho-L-aspartate + ADP [RHEA:23776]
Step 2 of 4: aspartate-semialdehyde dehydrogenase (EC 1.2.1.11). Genes: asd (HG542_13175, A0A7Y7E7T8), HG542_25260 (A0A7Y7E9Y3)
  L-aspartate 4-semialdehyde + phosphate + NADP(+) = 4-phospho-L-aspartate + NADPH + H(+) [RHEA:24284]
Step 3 of 4: 4-hydroxy-tetrahydrodipicolinate synthase (EC 4.3.3.7). Genes: dapA (HG542_11510, A0A7Y7B3E3), dapA (HG542_28515, A0A7Y7B9M4)
  L-aspartate 4-semialdehyde + pyruvate = (2S,4S)-4-hydroxy-2,3,4,5-tetrahydrodipicolinate + H2O + H(+) [RHEA:34171]
Step 4 of 4: 4-hydroxy-tetrahydrodipicolinate reductase (EC 1.17.1.8). Genes: dapB (HG542_28490, A0A7Y7B9L4)
  (S)-2,3,4,5-tetrahydrodipicolinate + NAD(+) + H2O = (2S,4S)-4-hydroxy-2,3,4,5-tetrahydrodipicolinate + NADH + H(+) [RHEA:35323]
  (S)-2,3,4,5-tetrahydrodipicolinate + NADP(+) + H2O = (2S,4S)-4-hydroxy-2,3,4,5-tetrahydrodipicolinate + NADPH + H(+) [RHEA:35331]

Sub-pathway: LL-2,6-diaminopimelate from (S)-tetrahydrodipicolinate (succinylase route)
Step 1 of 3: 2,3,4,5-tetrahydropyridine-2,6-dicarboxylate N-succinyltransferase (EC 2.3.1.117). Genes: dapD (HG542_11500, A0A7Y7B3D8)
  (S)-2,3,4,5-tetrahydrodipicolinate + succinyl-CoA + H2O = (S)-2-succinylamino-6-oxoheptanedioate + CoA [RHEA:17325]

Sub-pathway: DL-2,6-diaminopimelate from LL-2,6-diaminopimelate
Step 1 of 1: diaminopimelate epimerase (EC 5.1.1.7). Genes: dapF (HG542_19480, A0A7Y7B6D1)
  (2S,6S)-2,6-diaminopimelate = meso-2,6-diaminopimelate [RHEA:15393]

Sub-pathway: L-lysine from DL-2,6-diaminopimelate
Step 1 of 1: diaminopimelate decarboxylase (EC 4.1.1.20). Genes: lysA (HG542_01095, A0A7Y7AZI3), lysA (HG542_24755, A0A7Y7B8A5)
  meso-2,6-diaminopimelate + H(+) = L-lysine + CO2 [RHEA:15101]

Pathway: L-lysine biosynthesis via DAP pathway (amino-acid biosynthesis) in Streptomyces morookaense.
